# Amino acid metabolism > biosynthesis > glutamate family > histidine > imidazoleglycerol-phosphate dehydratase

Organism: Anthoceros agrestis
Source: MapMan bin assignment (PLAZA 5.0)

Genes assigned to this bin (1):
- AagrBONN_evm.TU.Sc2ySwM_228.3076

Identifier: 4.1.1.2.6
Parent bin: Amino acid metabolism > biosynthesis > glutamate family > histidine
